L-histidine biosynthesis in Chryseotalea sanaruensis

Class: Amino-acid biosynthesis. Proteins placed by automatic annotation (unreviewed entries).

Sub-pathway: L-histidine from 5-phospho-alpha-D-ribose 1-diphosphate
Step 1 of 9: ATP phosphoribosyltransferase (EC 2.4.2.17). Genes: hisG (SanaruYs_17090, A0A401U9F1)
  1-(5-phospho-beta-D-ribosyl)-ATP + diphosphate = 5-phospho-alpha-D-ribose 1-diphosphate + ATP [RHEA:18473]
Step 3 of 9: phosphoribosyl-AMP cyclohydrolase (EC 3.5.4.19); phosphoribosyl-ATP diphosphatase (EC 3.6.1.31). Genes: hisI (SanaruYs_17160, A0A401U9C6)
  1-(5-phospho-beta-D-ribosyl)-5'-AMP + H2O = 1-(5-phospho-beta-D-ribosyl)-5-[(5-phospho-beta-D-ribosylamino)methylideneamino]imidazole-4-carboxamide [RHEA:20049]
  1-(5-phospho-beta-D-ribosyl)-ATP + H2O = 1-(5-phospho-beta-D-ribosyl)-5'-AMP + diphosphate + H(+) [RHEA:22828]
Step 4 of 9: 1-(5-phosphoribosyl)-5-[(5-phosphoribosylamino)methylideneamino]imidazole-4-carboxamide isomerase (EC 5.3.1.16). Genes: SanaruYs_14330 (A0A401U8J9), hisA (SanaruYs_17140, A0A401U9D0)
  1-(5-phospho-beta-D-ribosyl)-5-[(5-phospho-beta-D-ribosylamino)methylideneamino]imidazole-4-carboxamide = 5-[(5-phospho-1-deoxy-D-ribulos-1-ylimino)methylamino]-1-(5-phospho-beta-D-ribosyl)imidazole-4-carboxamide [RHEA:15469]
Step 5 of 9: imidazole glycerol-phosphate synthase (EC 4.3.2.10). Genes: hisF (SanaruYs_17150, A0A401U9D5), SanaruYs_27000 (A0A401UC33)
  5-[(5-phospho-1-deoxy-D-ribulos-1-ylimino)methylamino]-1-(5-phospho-beta-D-ribosyl)imidazole-4-carboxamide + L-glutamine = D-erythro-1-(imidazol-4-yl)glycerol 3-phosphate + 5-amino-1-(5-phospho-beta-D-ribosyl)imidazole-4-carboxamide + L-glutamate + H(+) [RHEA:24793]
Step 5 of 9: imidazole glycerol-phosphate synthase (EC 4.3.2.10); glutaminase (EC 3.5.1.2). Genes: hisH (SanaruYs_17130, A0A401U9A2), hisH (SanaruYs_26990, A0A401UC59)
  5-[(5-phospho-1-deoxy-D-ribulos-1-ylimino)methylamino]-1-(5-phospho-beta-D-ribosyl)imidazole-4-carboxamide + L-glutamine = D-erythro-1-(imidazol-4-yl)glycerol 3-phosphate + 5-amino-1-(5-phospho-beta-D-ribosyl)imidazole-4-carboxamide + L-glutamate + H(+) [RHEA:24793]
  L-glutamine + H2O = L-glutamate + NH4(+) [RHEA:15889]
Step 6 of 9: imidazoleglycerol-phosphate dehydratase (EC 4.2.1.19); histidinol-phosphatase (EC 3.1.3.15). Genes: hisB (SanaruYs_17120, A0A401U9D1)
  D-erythro-1-(imidazol-4-yl)glycerol 3-phosphate = 3-(imidazol-4-yl)-2-oxopropyl phosphate + H2O [RHEA:11040]
  L-histidinol phosphate + H2O = L-histidinol + phosphate [RHEA:14465]
Step 7 of 9: histidinol-phosphate transaminase (EC 2.6.1.9). Genes: hisC (SanaruYs_17110, A0A401U9B2)
  L-histidinol phosphate + 2-oxoglutarate = 3-(imidazol-4-yl)-2-oxopropyl phosphate + L-glutamate [RHEA:23744]
Step 9 of 9: histidinol dehydrogenase (EC 1.1.1.23). Genes: hisD (SanaruYs_17100, A0A401U9C7)
  L-histidinol + 2 NAD(+) + H2O = L-histidine + 2 NADH + 3 H(+) [RHEA:20641]
